DNA replication - Harmonia axyridis (harlequin ladybird)
KEGG pathway haxr03030
Organism: Harmonia axyridis (harlequin ladybird) (Eukaryotes > Animals > Insects > Coleoptera)
Projected from a reference pathway through KEGG orthologs, so not all of it need apply to this organism.
Only part of this genome's gene assignments is listed here.
Class: Genetic Information Processing > Replication and repair

Genes
Mcm5 (123683373): DNA replication licensing factor MCM5 [K02209; EC 5.6.2.3]
Mcm7 (123678836): DNA replication licensing factor MCM7 [K02210; EC 5.6.2.3]
123685635: DNA polymerase alpha catalytic subunit-like [K02320; EC 2.7.7.7]
DNApol-alpha73 (123689008): DNA polymerase alpha subunit B [K02321]
DNApol-epsilon255 (123670723): DNA polymerase epsilon subunit 1 [K02324; EC 2.7.7.7]
DNApol-epsilon58 (123688885): DNA polymerase epsilon subunit 2 [K02325; EC 2.7.7.7]
Chrac-14 (123685005): DNA polymerase epsilon subunit 3 [K02326; EC 2.7.7.7]
PolD1 (123685103): DNA polymerase delta subunit 1 [K02327; EC 2.7.7.7]
PolD2 (123679921): DNA polymerase delta subunit 2 [K02328]
Mcm2 (123674740): DNA replication licensing factor MCM2 [K02540; EC 5.6.2.3]
Mcm3 (123677532): DNA replication licensing factor MCM3 [K02541; EC 5.6.2.3]
Mcm6 (123685265): DNA replication licensing factor MCM6 [K02542; EC 5.6.2.3]
DNApol-alpha50 (123677558): DNA primase small subunit [K02684; EC 2.7.7.102]
mtSSB (123685021): single-strand DNA-binding protein [K03111]
PolE4 (123680446): DNA polymerase epsilon subunit 4 [K03506; EC 2.7.7.7]
Fen1 (123688647): flap endonuclease-1 [K04799; EC 3.1.-.-]
PCNA (123688665): proliferating cell nuclear antigen [K04802]
RpA-70 (123676199): replication factor A1 [K07466]
RPA2 (123681153): replication factor A2 [K10739]
123680573: replication factor A3 [K10740]
Dna2 (123672529): DNA replication ATP-dependent helicase/nuclease Dna2 [K10742; EC 5.6.2.3, 3.1.-.-]
123672458: ribonuclease H2 subunit A [K10743; EC 3.1.26.4]
123678785: ribonuclease H2 subunit B [K10744]
123677435: ribonuclease H2 subunit C [K10745]
DNAlig1 (123672987): DNA ligase 1 [K10747; EC 6.5.1.1, 6.5.1.6, 6.5.1.7]
Gnf1 (123679204): replication factor C subunit 1 [K10754]
